Organism: Mus musculus (translated from human by orthology)
Evidence: text mining, prediction, high-throughput screens or automatic expansion of pathway diagrams; not curated as such by hand

Text-mined or predicted regulation:
1. Egf (Pro-epidermal growth factor) acts on [this gene product] [BEL-Large-Corpus; PMID 17081983]
2. E2f4 (Transcription factor E2F4) regulates transcription of [this gene product] [HTRIdb, PAZAR, DoRothEA confidence D; PMID 17531812]
3. Transcription factors without a cited paper, each regulates transcription of [this gene product]: Cebpa, E2f1, Egr1, Esr1, Foxa1, Hnf4a, Mitf, Tfap2c [PAZAR, DoRothEA confidence D]; Ctcf [ARACNe-GTEx, PAZAR, DoRothEA confidence D]; Ets1 [HOCOMOCO, PAZAR, DoRothEA confidence C]; Gata2 [JASPAR, PAZAR, DoRothEA confidence C]
4. Phosphorylation at Ser297 by Egf [BEL-Large-Corpus; PMID 17081983]

Target: Bud13
Identifier: Q8R149
Protein name: BUD13 homolog